Phosphatidylglycerol biosynthesis in Phialophora macrospora

Class: Phospholipid metabolism. Proteins placed by automatic annotation (unreviewed entries).

Sub-pathway: phosphatidylglycerol from CDP-diacylglycerol
Step 1 of 2: CDP-diacylglycerol--glycerol-3-phosphate 1-phosphatidyltransferase (EC 2.7.8.5). Genes: PV04_03231 (A0A0D2FRV3)
  a CDP-1,2-diacyl-sn-glycerol + sn-glycerol 3-phosphate = a 1,2-diacyl-sn-glycero-3-phospho-(1'-sn-glycero-3'-phosphate) + CMP + H(+) [RHEA:12593]
